Organism: Miscanthus sinensis
Source: MapMan bin assignment (PLAZA 5.0)

Genes assigned to this bin (2):
- Misin05G014500
- Misin06G004000

MapMan bin: Coenzyme metabolism > chlorophyll metabolism > chlorophyll catabolism > chlorophyll b reductase complex > component NYC1
Identifier: 7.13.2.4.1
Parent bin: Coenzyme metabolism > chlorophyll metabolism > chlorophyll catabolism > chlorophyll b reductase complex
